RNA processing > organelle machinery > RNA modification > C-to-U RNA editing > PPR-type RNA editing factor activities > RNA editing factor (MEF32)
Zea mays, MapMan bin assignment (MapMan store resource 537)

Identifier: 16.6.2.2.4.29
Parent bin: RNA processing > organelle machinery > RNA modification > C-to-U RNA editing > PPR-type RNA editing factor activities

Genes assigned to this bin (1):
- LOC100191417 (Pentatricopeptide repeat-containing protein)
